Pathway: Glycerolipid metabolism - Penicillium digitatum
KEGG pathway pdp00561
Organism: Penicillium digitatum (Eukaryotes > Fungi > Ascomycetes > Eurotiomycetes)
Derived from the reference map by orthology, which does not show that the pathway is active here.
Class: Metabolism > Lipid metabolism

Triacylglycerol biosynthesis (module M00089, complete in this genome):
1. sn-Glycerol 3-phosphate => 1-Acyl-sn-glycerol 3-phosphate. sn-Glycerol 3-phosphate + Acyl-CoA <=> 1-Acyl-sn-glycerol 3-phosphate + CoA (R00851, EC 2.3.1.15). Catalysed by glycerol-3-phosphate O-acyltransferase / dihydroxyacetone phosphate acyltransferase: PDIP_34120.
2. 1-Acyl-sn-glycerol 3-phosphate => Phosphatidate. Phosphatidate + CoA <=> 1-Acyl-sn-glycerol 3-phosphate + Acyl-CoA (R02241, EC 2.3.1.51). Catalysed by lysophospholipid acyltransferase: PDIP_18440; TAG lipase / steryl ester hydrolase / phospholipase A2 / LPA acyltransferase: PDIP_88320.
3. Phosphatidate => 1,2-Diacyl-sn-glycerol. Phosphatidate + H2O <=> 1,2-Diacyl-sn-glycerol + Orthophosphate (R02239, EC 3.1.3.4). Catalysed by phosphatidate phosphatase LPIN: PDIP_66350; diacylglycerol diphosphate phosphatase / phosphatidate phosphatase: PDIP_47070, PDIP_72740.
4. 1,2-Diacyl-sn-glycerol => Triacylglycerol. Triacylglycerol + CoA <=> 1,2-Diacyl-sn-glycerol + Acyl-CoA (R02251, EC 2.3.1.20). Catalysed by diacylglycerol O-acyltransferase 1: PDIP_85010.

Acylglycerol degradation (module M00098, complete in this genome):
1. Triacylglycerol => 1,2-Diacyl-sn-glycerol. Triacylglycerol + H2O <=> 1,2-Diacyl-sn-glycerol + Fatty acid (R02250, EC 3.1.1.3). Catalysed by triacylglycerol lipase: PDIP_56180; TAG lipase / steryl ester hydrolase / phospholipase A2 / LPA acyltransferase: PDIP_88320; TAG lipase / lysophosphatidylethanolamine acyltransferase: PDIP_41500; lipase ATG15: PDIP_63750.
2. 1,2-Diacyl-sn-glycerol => 1-Acylglycerol. 1,2-Diacyl-sn-glycerol + H2O <=> 1-Acylglycerol + Fatty acid (R02687, EC 3.1.1.3). Catalysed by triacylglycerol lipase: PDIP_56180; TAG lipase / steryl ester hydrolase / phospholipase A2 / LPA acyltransferase: PDIP_88320; TAG lipase / lysophosphatidylethanolamine acyltransferase: PDIP_41500; lipase ATG15: PDIP_63750.
3. 1-Acylglycerol => Glycerol. 1-Acylglycerol + H2O <=> Glycerol + Fatty acid (R01351, EC 3.1.1.23). Catalysed by acylglycerol lipase: PDIP_18080.

Further reactions:
sn-Glycerol 3-phosphate => Glycerol. sn-Glycerol 3-phosphate + H2O <=> Glycerol + Orthophosphate (R00841, EC 3.1.3.21). Catalysed by glycerol-1-phosphatase: PDIP_31390.
Glycerol => sn-Glycerol 3-phosphate. ATP + Glycerol <=> ADP + sn-Glycerol 3-phosphate (R00847, EC 2.7.1.30). Catalysed by glycerol kinase: PDIP_24670, PDIP_33920.
1-Acylglycerol => 1,2-Diacyl-sn-glycerol. Acyl-CoA + 1-Acylglycerol <=> CoA + 1,2-Diacyl-sn-glycerol (R03755, EC 2.3.1.22). Catalysed by 2-acylglycerol O-acyltransferase 2: PDIP_01780.
Digalactosyl-diacylglycerol => 1,2-Diacyl-3-beta-D-galactosyl-sn-glycerol. Digalactosyl-diacylglycerol + H2O <=> 1,2-Diacyl-3-beta-D-galactosyl-sn-glycerol + D-Galactose (R04470, EC 3.2.1.22). Catalysed by alpha-galactosidase: PDIP_38850.
1,2-Diacyl-sn-glycerol => Triacylglycerol. Phospholipid + 1,2-Diacyl-sn-glycerol <=> Lysophospholipid + Triacylglycerol (R05333, EC 2.3.1.158). Catalysed by phospholipid:diacylglycerol acyltransferase: PDIP_76480.
1-Acylglycerol => 1,2-Diacyl-sn-glycerol. 2,3-Dehydroacyl-CoA + 1-Acylglycerol <=> CoA + 1,2-Diacyl-sn-glycerol (R03756, EC 2.3.1.22). Catalysed by 2-acylglycerol O-acyltransferase 2: PDIP_01780.
Glycerone => Glycerone phosphate. ATP + Glycerone <=> ADP + Glycerone phosphate (R01011, EC 2.7.1.29). Catalysed by triose/dihydroxyacetone kinase / FAD-AMP lyase (cyclizing): PDIP_58490.
D-Glyceraldehyde <=> D-Glycerate. D-Glyceraldehyde + NAD+ + H2O <=> D-Glycerate + NADH + H+ (R01752, EC 1.2.1.3). Catalysed by aldehyde dehydrogenase (NAD+): PDIP_11200, PDIP_13880, PDIP_65170, PDIP_73110, PDIP_73240, PDIP_74740, PDIP_83080.
D-Glycerate => 3-Phospho-D-glycerate. ATP + D-Glycerate <=> ADP + 3-Phospho-D-glycerate (R01514, EC 2.7.1.31). Catalysed by D-glycerate 3-kinase: PDIP_15080.
Glycerol <=> D-Glyceraldehyde. Glycerol + NADP+ <=> D-Glyceraldehyde + NADPH + H+ (R01041, EC 1.1.1.2). Catalysed by alcohol dehydrogenase (NADP+): PDIP_08420, PDIP_40290, PDIP_42540, PDIP_56090, PDIP_74960.

Compounds on the reference map, across all species:
UDP-glucose; Acyl-CoA; sn-Glycerol 3-phosphate; D-Glucose 1-phosphate; Glycerone phosphate; Glycerol; Fatty acid; Acyl-[acyl-carrier protein]; Glycerone; 3-Phospho-D-glycerate; D-Glycerate; Phosphatidate; Triacylglycerol; D-Glyceraldehyde; 2-Phospho-D-glycerate; 1,2-Diacyl-sn-glycerol; 1-Acyl-sn-glycerol 3-phosphate; 3-Hydroxypropanal; 1-Acylglycerol; Acyl phosphate; Propane-1,3-diol; 1,2-Diacyl-3-beta-D-galactosyl-sn-glycerol; 3-D-Glucosyl-1,2-diacylglycerol; 2-Acyl-3-O-(beta-D-galactosyl)-sn-glycerol; 1,2-Diacyl-3-[3-(alpha-D-N-acetylneuraminyl)-beta-D-galactosyl]-sn-glycerol; 3-beta-D-Galactosyl-sn-glycerol; Digalactosyl-diacylglycerol; Acyl1-monogalactosyl-diacylglycerol; Diglucosyldiacylglycerol; Glycerophosphoglycoglycerolipid; Lipoteichoic acid; 1,2-Diacyl-3-alpha-D-glucosyl-sn-glycerol; alpha-Kojibiosyldiacylglycerol; UDP-6-sulfoquinovose; Sulfoquinovosyldiacylglycerol; Glycerophosphoglycoglycerolipid; Lipoteichoic acid; 1,2-Diacyl-3-O-[beta-D-galactosyl-(1->6)-beta-D-galactosyl]-sn-glycerol

Modules complete in this genome:
Acylglycerol degradation (M00098)
Triacylglycerol biosynthesis (M00089)

Related pathways:
Glycolysis / Gluconeogenesis; Fatty acid degradation; Glycerophospholipid metabolism
